# Protein export - Nautilia sp. PV-1
KEGG pathway nap03060
Organism: Nautilia sp. PV-1 (Prokaryotes > Bacteria > Campylobacterota > Nautilia)
The steps and any description are KEGG's general ones. This genome's genes are matched to them by orthology.
Class: Genetic Information Processing > Folding, sorting and degradation

The protein export is the active transport of proteins from the cytoplasm to the exterior of the cell, or to the periplasmic compartment in Gram-negative bacteria. The sec dependent pathway is the general protein export system that transports newly synthesized proteins into or across the cell membrane. The translocation channel is formed from a conserved trimeric membrane protein complex, called the Sec61/SecY complex. The twin-arginine translocation (Tat) pathway is another protein transport system that transports folded proteins in bacteria, archaea, and chloroplasts. Many Tat systems comprise three functionally different membrane proteins, TatA, TatB, and TatC, but TatA and TatE seem to have overlapping functions, with TatA having by far the more important role.

## Genes
* C3L23_08365: preprotein translocase subunit SecY [K03076]
* C3L23_00865: preprotein translocase subunit SecE [K03073]
* secG (C3L23_00365): preprotein translocase subunit SecG [K03075]
* secD (C3L23_07735): protein translocase subunit SecD [K03072]
* C3L23_07740: protein translocase subunit SecF [K03074]
* yajC (C3L23_07730): preprotein translocase subunit YajC [K03210]
* C3L23_04350: membrane protein insertase YidC [K03217]
* C3L23_04995: preprotein translocase subunit SecA [K03070; EC 7.4.2.8]
* C3L23_07865: signal recognition particle protein [K03106; EC 3.6.5.4]
* ffs (C3L23_02210): signal recognition particle sRNA small type [K01983]
* C3L23_07970: signal recognition particle-docking protein FtsY [K03110]
* C3L23_05690: twin-arginine translocase TatA/TatE family subunit [K03116]
* tatB (C3L23_09245): twin-arginine translocase subunit TatB [K03117]
* tatC (C3L23_05695): twin-arginine translocase subunit TatC [K03118]
* lepB (C3L23_03915): signal peptidase I [K03100; EC 3.4.21.89]
* C3L23_07285: lipoprotein signal peptidase [K03101; EC 3.4.23.36]
